23S rRNA modification in archaeon GW2011 AR20

Genome GCA_000830315.1 (Other_Archaea); 1 of 12 orthologous groups present.

- RlmE, 23S rRNA U2552 (ribose-2'-O)-methylase RlmE/FtsJ (COG0293; EC 2.1.1.166): QT11_C0001G0343 (AJF62492.1, 186 aa)
Not found in this genome: RlmF (COG3129), RlmH (COG1576), RlmJ (COG2961), RlmK (COG1092), RlmL (COG0116), RlmM (COG2933), RlmN (COG0820), RlhA (COG0826), RluA (COG0564), MrnC (COG1939), YhaM (COG3481)
